IMP biosynthesis via salvage pathway in Thermoflexus hugenholtzii JAD2

Class: Purine metabolism. Proteins placed by automatic annotation (unreviewed entries).

Sub-pathway: IMP from hypoxanthine
Step 1 of 1: hypoxanthine phosphoribosyltransferase (EC 2.4.2.8). Genes: SAMN02746019_00029990 (A0A212PS16)
  GMP + diphosphate = guanine + 5-phospho-alpha-D-ribose 1-diphosphate [RHEA:25424]
  IMP + diphosphate = hypoxanthine + 5-phospho-alpha-D-ribose 1-diphosphate [RHEA:17973]
